A KEGG organism pathway
Organism: Planktothrix agardhii (Prokaryotes > Bacteria > Cyanobacteriota > Planktothrix)
Derived from the reference map by orthology, which does not show that the pathway is active here.
Only part of this genome's gene assignments is listed here.

Interactions and regulation (reference wiring, genes placed by orthology):
NIES204_17590 [penP]/NIES204_31550 [penP] inhibits beta-Lactam antibiotics.
beta-Lactam antibiotics inhibits NIES204_39450 [mrcA]/NIES204_40640 [mrcA], NIES204_05410 [mrdA]/NIES204_42630 [mrdA] and NIES204_36410 [ftsI].

Genes:
NIES204_36410: penicillin-binding protein [K03587; EC 3.4.16.4]
NIES204_39450: penicillin-binding protein [K05366; EC 2.4.99.28, 3.4.16.4]
NIES204_40640: penicillin-binding protein [K05366; EC 2.4.99.28, 3.4.16.4]
NIES204_05410: penicillin-binding protein [K05515; EC 3.4.16.4]
NIES204_42630: penicillin-binding protein [K05515; EC 3.4.16.4]
NIES204_17590: putative beta-lactamase [K17836; EC 3.5.2.6]
NIES204_31550: hypothetical protein [K17836; EC 3.5.2.6]

This pathway is beta-Lactam resistance - Planktothrix agardhii.
KEGG pathway pagh01501
Class: Human Diseases > Drug resistance: antimicrobial

The beta-lactam antibiotics are the most widely used group of antibiotics, which exert their effect by interfering with the structural crosslinking of peptidoglycans in bacterial cell walls. Over the past decades, a rapid increase in the number of beta-lactam-resistant clinical isolates is observed. Bacterial resistance to beta-lactam antibiotics can be achieved by any of the following strategies: producing inactivating enzymes called beta-lactamases, altering the beta-lactam targets of penicillin-binding proteins (PBPs), reducing transport of beta-lactams into the periplasmic space via changes in porins, and using the mechanisms for exclusion of beta-lactams by way of efflux pumps. Resistance may result from intrinsic properties of organisms, through gene mutations, and through plasmid- and transposon-specified genes.
